DTTP biosynthesis in Serinicoccus hydrothermalis

Class: Pyrimidine metabolism. Proteins placed by automatic annotation (unreviewed entries).

Member: thymidylate synthase (EC 2.1.1.45). Genes: thyA (SGUI_3126, A0A1B1NGH5)
  dUMP + (6R)-5,10-methylene-5,6,7,8-tetrahydrofolate = 7,8-dihydrofolate + dTMP [RHEA:12104]
